Organism: Pinus taeda

Inferred computationally, by protein orthology, from the curated rice pathway; names of forms and residue numbers follow that pathway's proteins.

Steps (the source gives no order; links and order are inferred where one step's product is used by another):

Reaction 1: Formation of Hd3a:14-3-3protein heterotetramer
2 Homologues of 14-3-3 (LOC_Os03g50290) + 2 Homologues of Hd3a => Hd3a:GF14C heterotetramer
Compartment: cytosol
Where:
  Homologues of 14-3-3 (LOC_Os03g50290) = any of PITA_000025142-RA, PITA_000068406-RA
  Homologues of Hd3a = any of PITA_000031416-RA, PITA_000033815-RA, PITA_000093764-RA, PITA_000038025-RA, PITA_000085577-RA, PITA_000035077-RA, PITA_000002157-RA, PITA_000060380-RA, PITA_000066546-RA, PITA_000034759-RA, PITA_000080252-RA
  Hd3a:GF14C heterotetramer = complex of 2 Homologues of 14-3-3 (LOC_Os03g50290), 2 Homologues of Hd3a
Next: step 2

Reaction 2: Translocation of Hd3a:14-3-3 protein heterotetramer
Hd3a:GF14C heterotetramer => Hd3a:GF14C heterotetramer
Compartment: cytosol

Reaction 3: Formation of MADS14:MADS15 heterodimer
2 Homologues of MADS15 => MADS14:MADS15 heterodimer
Compartment: nucleoplasm
Where:
  Homologues of MADS15 = any of PITA_000025651-RA, PITA_000022359-RA, PITA_000010309-RA
  MADS14:MADS15 heterodimer = complex of 2 Homologues of MADS15

Reaction 4: Formation of MADS1:MADS58 heterodimer
PITA_000016263-RA + Homologues of MADS15 => MADS1:MADS3 heterodimer
Compartment: nucleoplasm
Where:
  MADS1:MADS3 heterodimer = complex of Homologues of MADS15, PITA_000016263-RA

Reaction 5: Formation of MADS1:MADS13 heterodimer
PITA_000016263-RA + Homologues of MADS15 => MADS1:MADS3 heterodimer
Compartment: nucleoplasm

Reaction 6: Formation of MADS1:MADS3 heterodimer
PITA_000016263-RA + Homologues of MADS15 => MADS1:MADS3 heterodimer
Compartment: nucleoplasm

Members (17): PITA_000002157-RA, PITA_000010309-RA, PITA_000016263-RA, PITA_000022359-RA, PITA_000025142-RA, PITA_000025651-RA, PITA_000031416-RA, PITA_000033815-RA, PITA_000034759-RA, PITA_000035077-RA, PITA_000038025-RA, PITA_000060380-RA, PITA_000066546-RA, PITA_000068406-RA, PITA_000080252-RA, PITA_000085577-RA, PITA_000093764-RA

These steps make up the pathway: Flower development
Plant Reactome R-PTA-9609102; GO: flower development (GO:0009908)

Part of: Reproductive structure development